335286.3 (emmamglass/ProbioticsAndWomensHealth): Nitrogen metabolism
Organism: Brucella oryzae
8 reactions and 13 genes.
The model file names no subsystems; reactions are grouped by the subsystem or pathway that their identifiers have in BiGG, VMH, KEGG or MetaCyc, so a group may be only a fragment of its pathway.
Gene identifiers with a prefix, such as oan:Oant_1683, appear to be sequence matches in KEGG and can belong to other species.

1. ATP:carbamate phosphotransferase (rxn01016_c), EC 2.7.2.2
   Carbamate + ATP ⇌ ADP + Carbamoylphosphate  (cytosol)
   Genes: haxi:HAALTHF_04080n or oan:Oant_1683 or bmr:BMI_I1503

2. ethylnitronate:oxygen 2-oxidoreductase (nitrite-forming) (rxn14250_c), EC 1.13.12.16
   Ethylnitronate + O2 + H+ + FMNH2 ⇌ H2O + FMN + Acetaldehyde + Nitrite  (cytosol)
   Genes: oan:Oant_4046 or llg:44548918_01433 or mhua:MCHK_11485

3. ammonia:ferricytochrome-c oxidoreductase (rxn03978_c), EC 1.7.2.2
   2 H2O + NH3 + 6 Cytochrome c3+ ⇌ Nitrite + 6 Cytochrome c2+ + 7 H+  (cytosol)
   Genes: prag:EKN56_20175

4. Nitrite Reductase (No-Forming) (rxn35316_c), EC 1.7.2.1
   H+ + Nitrite + Cytochrome c2+ ⇌ NO + H2O + Cytochrome c3+  (cytosol)
   Genes: bbet:F8237_02480 or oan:Oant_4379

5. Nitric-Oxide:Oxidized Azurin Oxidoreductase (rxn05890_c), EC 1.7.2.1
   Oxidized azurin + H2O + NO ⇌ Reduced azurin + H+ + Nitrite  (cytosol)
   Genes: bbet:F8237_02480 or oan:Oant_4379

6. ammonium-hydroxide:NADP+ oxidoreductase (rxn14028_c), EC 1.7.1.4
   3 NADH + 4 H+ + Nitrite → NH4OH + H2O + 3 NAD  (cytosol)
   Genes: aprs:BI364_15200

7. reduced ferredoxin:dinitrogen oxidoreductase (ATP-hydrolysing) (rxn06874_c), EC 1.18.6.1
   N2 + 16 H2O + 16 ATP + 8 Reducedferredoxin ⇌ 16 ADP + 16 Phosphate + 2 NH3 + 6 H+ + 8 Oxidizedferredoxin + H2  (cytosol)
   Genes: mig:Metig_1207

8. Nitrile aminohydrolase (rxn00388_c), EC 3.5.5.1, 3.5.5.2, 3.5.5.5
   R-CN + 2 H2O ⇌ NH3 + Carboxylic acid  (cytosol)
   Genes: pse:NH8B_1273 or mes:Meso_0079